Phenazine biosynthesis - Streptomyces glaucescens
KEGG pathway sgu00405
Organism: Streptomyces glaucescens (Prokaryotes > Bacteria > Actinomycetota > Streptomyces)
The steps and any description are KEGG's general ones. This genome's genes are matched to them by orthology.
Class: Metabolism > Biosynthesis of other secondary metabolites

[Reactions]
  Chorismate => 2-Amino-2-deoxyisochorismate. 2-Amino-2-deoxyisochorismate + L-Glutamate <=> Chorismate + L-Glutamine (R08956, EC 2.6.1.86). Catalysed by 2-amino-4-deoxychorismate synthase: phzB (SGLAU_17225), SGLAU_09650.
  2-Amino-2-deoxyisochorismate => (5S,6S)-6-Amino-5-hydroxycyclohexa-1,3-diene-1-carboxylate. 2-Amino-2-deoxyisochorismate + H2O <=> (5S,6S)-6-Amino-5-hydroxycyclohexa-1,3-diene-1-carboxylate + Pyruvate (R11463, EC 3.3.2.15). Catalysed by trans-2,3-dihydro-3-hydroxyanthranilic acid synthase: phzA (SGLAU_17220).
  5-Methylphenazine-1-carboxylate => Pyocyanine. 5-Methylphenazine-1-carboxylate + NADH + Oxygen <=> Pyocyanine + NAD+ + CO2 + H2O (R11346, EC 1.14.13.218). Catalysed by 5-methylphenazine-1-carboxylate 1-monooxygenase: SGLAU_04905.
  Chorismate => Anthranilate. Chorismate + L-Glutamine <=> Anthranilate + Pyruvate + L-Glutamate (R00986, EC 4.1.3.27). Catalysed by anthranilate synthase component I: trpE (SGLAU_09265).
  Phenazine-1-carboxylate => 1-Hydroxyphenazine. Phenazine-1-carboxylate + NADH + Oxygen + H+ <=> 1-Hydroxyphenazine + NAD+ + CO2 + H2O (R11578, EC 1.14.13.218). Catalysed by 5-methylphenazine-1-carboxylate 1-monooxygenase: SGLAU_04905.
